L-proline degradation into L-glutamate in Amphiprion ocellaris

Class: Amino-acid degradation. Proteins placed by automatic annotation (unreviewed entries).

Sub-pathway: L-glutamate from L-proline
Step 2 of 2: L-glutamate gamma-semialdehyde dehydrogenase (EC 1.2.1.88). Genes: ENSAOCG00000012596.2 (A0A3Q1BFQ5)
  L-glutamate 5-semialdehyde + NAD(+) + H2O = L-glutamate + NADH + 2 H(+) [RHEA:30235]
